Histidine metabolism - Bartonella sp. 1-1C
KEGG pathway baro00340
Organism: Bartonella sp. 1-1C (Prokaryotes > Bacteria > Alphaproteobacteria > Bartonella)
Genes are placed on KEGG's reference pathway by orthology. The organism may not use every step.
Class: Metabolism > Amino acid metabolism

Reactions:
L-Glutamate + L-Cysteine => gamma-L-Glutamyl-L-cysteine. ATP + L-Glutamate + L-Cysteine <=> ADP + Orthophosphate + gamma-L-Glutamyl-L-cysteine (R00894, EC 6.3.2.2). Catalysed by glutamate---cysteine ligase: B11Cv2_001410.
Imidazole-4-acetaldehyde => Imidazole-4-acetate. Imidazole-4-acetaldehyde + NAD+ + H2O <=> Imidazole-4-acetate + NADH + H+ (R04065, EC 1.2.1.3). Catalysed by aldehyde dehydrogenase (NAD+): B11Cv2_001290.
